Organism: Ohtaekwangia koreensis. Proteins placed by automatic annotation (unreviewed entries).

Sub-pathway: D-alanine from L-alanine
Step 1 of 1: alanine racemase (EC 5.1.1.1). Genes: SAMN05660236_3335 (A0A1T5LKP0)
  L-alanine = D-alanine [RHEA:20249]

Pathway: D-alanine biosynthesis (amino-acid biosynthesis) in Ohtaekwangia koreensis.
